Protein homeostasis > ubiquitin-proteasome system > ubiquitin-fold protein conjugation > RUB/NEDD8 conjugation (neddylation) > RUB activating E1 heterodimer > large component ECR1
Marchantia polymorpha, MapMan bin assignment (MapMan store resource 538)

Identifier: 19.2.2.3.2.1
Parent bin: Protein homeostasis > ubiquitin-proteasome system > ubiquitin-fold protein conjugation > RUB/NEDD8 conjugation (neddylation) > RUB activating E1 heterodimer

Genes assigned to this bin (1):
- mapoly0032s0081
